Organism: Rattus norvegicus (translated from human by orthology)

Regulation collected from pathway and interaction resources:
1. Csnk2a1 (Casein kinase II subunit alpha) acts on [this gene product] [HPRD, PhosphoPoint; PMID 12145206]
2. A0A0G2JSI8 regulates transcription of [this gene product] [HTRIdb; PMID 20610535]
3. Binding partners, no direction known: A6IJN7 [HPRD, SPIKE; PMID 11509569, 16713569]; A6KJM0 [HPRD, SPIKE; PMID 16169070]; C2cd5 [HINT, IntAct; PMID 17353931, 33961781]; Csnk2b [HPRD, SPIKE; PMID 12145206, 16713569]; Fgf1 [HPRD, Lit-BM-17; PMID 9806903]

Target: Fibp
Identifier: A0A8J8Y8E0